Protein modification > phosphorylation > TKL protein kinase superfamily > RLCK-IX receptor-like protein kinase families
Oryza sativa Japonica Group, MapMan bin assignment (MapMan store resource 541)

Identifier: 18.4.1.39
Parent bin: Protein modification > phosphorylation > TKL protein kinase superfamily
Child terms with annotated genes: Protein modification > phosphorylation > TKL protein kinase superfamily > RLCK-IX receptor-like protein kinase families > receptor-like protein kinase (RLCK-IXa) (3); Protein modification > phosphorylation > TKL protein kinase superfamily > RLCK-IX receptor-like protein kinase families > receptor-like protein kinase (RLCK-IXb) (18)

Protein modification > phosphorylation > TKL protein kinase superfamily > RLCK-IX receptor-like protein kinase families > receptor-like protein kinase (RLCK-IXa) (3):
- LOC4326796 (probable leucine-rich repeat receptor-like protein kinase At5g49770)
- LOC4326937 (probable serine/threonine-protein kinase PBL7)
- LOC4338590 (probable receptor-like protein kinase At2g39360)

Protein modification > phosphorylation > TKL protein kinase superfamily > RLCK-IX receptor-like protein kinase families > receptor-like protein kinase (RLCK-IXb) (18):
LOC4324197, LOC4328325, LOC4328739, LOC4328741, LOC4330956, LOC4331192, LOC4331285, LOC4340071, LOC4340220, LOC4340371, LOC4341362, LOC4347907, LOC4347909, LOC4347936, LOC4349299, LOC4349302, LOC4349386, LOC9272212
